A KEGG organism pathway
Organism: Dietzia lutea (Prokaryotes > Bacteria > Actinomycetota > Dietzia)
Genes are placed on KEGG's reference pathway by orthology. The organism may not use every step.

[Genes]
* A6035_09405: undecaprenyl-phosphate alpha-N-acetylglucosaminyl 1-phosphate transferase [K02851; EC 2.7.8.33, 2.7.8.35]
* A6035_01420: serine acetyltransferase [K00640; EC 2.3.1.30]
* A6035_15415: serine acetyltransferase [K00640; EC 2.3.1.30]

Name of this pathway: Exopolysaccharide biosynthesis - Dietzia lutea
KEGG pathway dlu00543
Class: Metabolism > Glycan biosynthesis and metabolism
